Nucleotide excision repair - Amycolatopsis keratiniphila
KEGG pathway aoi03420
Organism: Amycolatopsis keratiniphila (Prokaryotes > Bacteria > Actinomycetota > Amycolatopsis)
Genes are placed on KEGG's reference pathway by orthology. The organism may not use every step.
Class: Genetic Information Processing > Replication and repair

Genes:
mfd (AORI_7010): transcription-repair coupling factor (superfamily II helicase) [K03723; EC 5.6.2.4]
uvrA (AORI_5103): excinuclease ABC subunit A [K03701]
uvrB (AORI_5144): excinuclease ABC subunit B [K03702]
uvrC (AORI_2768): excinuclease ABC subunit C [K03703]
uvrD (AORI_1229): DNA helicase II / ATP-dependent DNA helicase PcrA [K03657; EC 5.6.2.4]
uvrD (AORI_0791): DNA helicase II / ATP-dependent DNA helicase PcrA [K03657; EC 5.6.2.4]
uvrD (AORI_1125): DNA helicase II / ATP-dependent DNA helicase PcrA [K03657; EC 5.6.2.4]
polA (AORI_5164): DNA polymerase I [K02335; EC 2.7.7.7]
ligA (AORI_6253): DNA ligase (NAD+) [K01972; EC 6.5.1.2]
ligA (AORI_4059): DNA ligase (NAD+) [K01972; EC 6.5.1.2]
AORI_7323: DNA excision repair protein ERCC-3 [K10843; EC 5.6.2.4]
